Pathway: RNA polymerase - Alistipes dispar
KEGG pathway ada03020
Organism: Alistipes dispar (Prokaryotes > Bacteria > Bacteroidota > Alistipes)
Derived from the reference map by orthology, which does not show that the pathway is active here.
Class: Genetic Information Processing > Transcription

## Genes
rpoB (A5CPEGH6_08010): DNA-directed RNA polymerase subunit beta [K03043; EC 2.7.7.6]
rpoC (A5CPEGH6_08000): DNA-directed RNA polymerase subunit beta' [K03046; EC 2.7.7.6]
rpoA (A5CPEGH6_14830): DNA-directed RNA polymerase subunit alpha [K03040; EC 2.7.7.6]
